Glycosaminoglycan degradation - Apis cerana (Asiatic honeybee)
KEGG pathway acer00531
Organism: Apis cerana (Asiatic honeybee) (Eukaryotes > Animals > Insects > Hymenoptera)
The steps and any description are KEGG's general ones. This genome's genes are matched to them by orthology.
Class: Metabolism > Glycan biosynthesis and metabolism

## Heparan sulfate degradation (module M00078, partly present)
Step 1: Heparan sulfate <=> (GlcA)2 (GlcN)1 (GlcNAc)1 (LIdoA)1 (S)4. Heparan sulfate + H2O <=> Heparan sulfate + G13034 (R07811, EC 3.2.1.166). Catalysed by heparanase: 107996324.
Step 2: (GlcA)2 (GlcN)1 (GlcNAc)1 (LIdoA)1 (S)4 => (GlcA)2 (GlcN)1 (GlcNAc)1 (LIdoA)1 (S)3. G13034 + H2O <=> G13035 + Sulfate (R07812, EC 3.1.6.13). Catalysed by iduronate 2-sulfatase: Ids (108003103).
Step 3: (GlcA)2 (GlcN)1 (GlcNAc)1 (LIdoA)1 (S)3 => (GlcA)2 (GlcN)1 (GlcNAc)1 (S)3. Reaction R07813. No gene is listed for this step.
Step 4: (GlcA)2 (GlcN)1 (GlcNAc)1 (S)3 => (GlcA)2 (GlcN)1 (GlcNAc)1 (S)2. G13036 + H2O <=> G13037 + Sulfate (R07814, EC 3.10.1.1). Catalysed by N-sulfoglucosamine sulfohydrolase: Sgsh (108000124).
Step 5: (GlcA)2 (GlcN)1 (GlcNAc)1 (S)2 => (GlcA)2 (GlcNAc)2 (S)2. Acetyl-CoA + G13037 <=> CoA + G13038 (R07815, EC 2.3.1.78). Catalysed by heparan-alpha-glucosaminide N-acetyltransferase: 108003351, 108000398.
Step 6: (GlcA)2 (GlcNAc)2 (S)2 => (GlcA)2 (GlcNAc)1 (S)2. G13038 + H2O <=> G13039 + N-Acetyl-D-glucosamine (R07816, EC 3.2.1.50). Catalysed by alpha-N-acetylglucosaminidase: Naglu (107993657).
Step 7: (GlcA)2 (GlcNAc)1 (S)2 => (GlcA)2 (GlcNAc)1 (S)1. Reaction R07817. No gene is listed for this step.
Step 8: (GlcA)2 (GlcNAc)1 (S)1 => (GlcA)1 (GlcNAc)1 (S)1. G13040 + H2O <=> G09660 + D-Glucuronate (R07818, EC 3.2.1.31). Catalysed by beta-glucuronidase: 108000031.
Step 9: (GlcA)1 (GlcNAc)1 (S)1 => (GlcA)1 (GlcNAc)1. G09660 + H2O <=> G02632 + Sulfate (R07819, EC 3.1.6.14). Catalysed by N-acetylglucosamine-6-sulfatase: 107993470.

## Keratan sulfate degradation (module M00079, partly present)
Step 1: Keratan sulfate => (Gal)2 (GlcNAc)2 (S)3. Reaction R07805. No gene is listed for this step.
Step 2: (Gal)2 (GlcNAc)2 (S)3 => (Gal)2 (GlcNAc)2 (S)2. Reaction R07806. No gene is listed for this step.
Step 3: (Gal)2 (GlcNAc)2 (S)2 => (Gal)1 (GlcNAc)2 (S)2. G01977 + H2O <=> G13073 + D-Galactose (R07807, EC 3.2.1.23). Catalysed by beta-galactosidase: 107999782.
Step 4: (Gal)1 (GlcNAc)2 (S)2 => (Gal)1 (GlcNAc)2 (S)1. G13073 + H2O <=> G13074 + Sulfate (R07808, EC 3.1.6.14). Catalysed by N-acetylglucosamine-6-sulfatase: 107993470.
Step 5: (Gal)1 (GlcNAc)2 (S)1 => (Gal)1 (GlcNAc)1 (S)1. G13074 + H2O <=> G01391 + N-Acetyl-D-glucosamine (R07809, EC 3.2.1.52). Catalysed by hexosaminidase: Hexo1 (107993788), 107992878.
* Alternative to steps 4-5: (Gal)1 (GlcNAc)2 (S)2 => (Gal)1 (GlcNAc)1 (S)1. G13073 + H2O <=> G01391 + N-Acetyl-D-glucosamine 6-sulfate (R07810, EC 3.2.1.52). Catalysed by hexosaminidase: Hexo1, 107992878.

## Dermatan sulfate degradation (module M00076, partly present)
Step 1: Dermatan sulfate => (GalNAc)2 (GlcA)1 (LIdoA)1 (S)3. Reaction R07820. No gene is listed for this step.
Step 2: (GalNAc)2 (GlcA)1 (LIdoA)1 (S)3 => (GalNAc)2 (GlcA)1 (LIdoA)1 (S)2. G13041 + H2O <=> G13042 + Sulfate (R07821, EC 3.1.6.13). Catalysed by iduronate 2-sulfatase: Ids.
Step 3: (GalNAc)2 (GlcA)1 (LIdoA)1 (S)2 => (GalNAc)2 (GlcA)1 (S)2. Reaction R07822. No gene is listed for this step.
Step 4: (GalNAc)2 (GlcA)1 (S)2 => (GalNAc)2 (GlcA)1 (S)1. G12336 + H2O <=> G13043 + Sulfate (R07823, EC 3.1.6.12). Catalysed by arylsulfatase B: 108002824, 107995018, 107997858, 107997901.
Step 5: (GalNAc)2 (GlcA)1 (S)1 => DWA-2. G13043 + H2O <=> DWA-2 + N-Acetylgalactosamine (R07824, EC 3.2.1.35). Catalysed by hyaluronoglucosaminidase: 107998690.

## Further reactions
* (GalNAc)2 (GlcA)1 (S)2 => DWA-2. G12336 + H2O <=> DWA-2 + N-Acetylgalactosamine 4-sulfate (R07825, EC 3.2.1.35). Catalysed by hyaluronoglucosaminidase: 107998690.
* Hyaluronic acid => (GlcA)2 (GlcNAc)2. Hyaluronic acid + H2O <=> Hyaluronic acid + G00526 (R10905, EC 3.2.1.35). Catalysed by hyaluronoglucosaminidase: 107998690.
* (GlcA)2 (GlcNAc)2 => (GlcA)1 (GlcNAc)2. G00526 + H2O <=> G00711 + D-Glucuronate (R10830, EC 3.2.1.31). Catalysed by beta-glucuronidase: 108000031.
